2008672.3 (emmamglass/ProbioticsAndWomensHealth), a genome-scale metabolic model of Avrilella dinanensis: subsystems with one or two reactions
The model file names no subsystems; reactions are grouped by the subsystem or pathway that their identifiers have in BiGG, VMH, KEGG or MetaCyc, so a group may be only a fragment of its pathway.
The model names genes by KEGG entries, such as fek:C1H87_12875. These are probably homologs, not this organism's own genes.

- L-Alanine <=> D-Alanine in the cytosol. ALAR (EC 5.1.1.1), encoded by fek:C1H87_12875 or bbk:BARBAKC583_1093.
- ATP + 2 D-Alanine => ADP + Ala-Ala + Phosphate + H+ in the cytosol. ALAALAr (EC 6.3.2.4), encoded by hhy:Halhy_2387 or mema:MMAB1_2286 or fgl:EM308_16075.
Subsystem: D-Alanine metabolism

- ATP + CoA + Propionate => AMP + Propionyl-CoA + PPi + H+ in the cytosol. Propionate--Coa Ligase (EC 6.2.1.1, 6.2.1.17), encoded by fki:FK004_14735.
Subsystem: beta-alanine biosynthesis II

- 3-Hydroxybutanoyl-CoA + NADP <=> Acetoacetyl-CoA + NADPH + H+ in the cytosol. (S)-3-Hydroxybutanoyl-CoA:NADP+ oxidoreductase (EC 1.1.1.157, 1.1.1.36), encoded by fse:DI487_12445.
Subsystem: acetyl-CoA fermentation to butanoate II

- NAD + CoA + Pyruvate <=> NADH + CO2 + Acetyl-CoA in the cytosol. Pyruvate Dehydrogenase (EC 1.2.1.-, 1.2.1.M10, 1.2.4.1), encoded by falb:HYN59_14410 or caph:CGC49_10245 or nas:GCU68_13155 or fat:DVK85_01815 or fin:KQS_04140 or smd:Smed_3037.
Subsystem: pyruvate fermentation to acetate and lactate I

- NAD + CoA + 2-Oxoglutarate <=> NADH + CO2 + Succinyl-CoA in the cytosol. 2-Oxoglutarate dehydrogenase complex (EC 1.2.1.M9, 1.2.4.2, 1.8.1.4), encoded by falb:HYN59_14410 or myr:MYRA21_1663 or fin:KQS_04140 or myr:MYRA21_1664 or fat:DVK85_00230.
Subsystem: superpathway of cytosolic glycolysis (plants), pyruvate dehydrogenase and TCA cycle

- 5-Methylthioadenosine + H2O + H+ <=> 5'-Deoxy-5'-methylthioinosine + NH3 in the cytosol. S-Methyl-5'-Thioadenosine Amidohydrolase (EC 3.5.4.31), encoded by bos:BSY19_2445.
Subsystem: S-methyl-5'-thioadenosine degradation III

- O-Acetyl-L-serine + Selenide <=> Selenocysteine + Acetate in the cytosol. O3-Acetyl-L-serine acetate-lyase (adding hydrogen sulfide) (EC 2.5.1.47), encoded by pfla:Pflav_073950.
Subsystem: superpathway of seleno-compound metabolism

- Benzoyl acetyl-CoA + CoA <=> Benzoyl-CoA + Acetyl-CoA in the cytosol. R05506 (EC 2.3.1.-, 2.3.1.16), encoded by fki:FK004_18215.
Subsystem: Ethylbenzene degradation

- beta-D-Glucose 1-phosphate <=> beta-D-Glucose 6-phosphate in the cytosol. beta-D-Glucose 1-phosphate 1,6-phosphomutase (EC 5.4.2.6), encoded by este:HNV03_05335.
- UDPglucuronate <=> UDPgalacturonate in the cytosol. UDP glucuronic epimerase (EC 5.1.3.6), encoded by deo:CAY53_10930 or hhl:Halha_0797.
Subsystem: Starch and sucrose metabolism

- CMP-KDO + kdo2-lipid iva <=> Kdo3-lipid IVA + CMP + H+ in the cytosol. Cmp-3-Deoxy-D-Manno-Oct-2-Ulosonate:(Kdo)2-Lipid Iva 3-Deoxy-D-Manno-Oct-2-Ulosonate Transferase [(2->8) Glycosidic Bond-Forming] (EC 2.4.99.14), encoded by hor:Hore_18890 or fgl:EM308_06715.
Subsystem: Kdo transfer to lipid IVA III (Chlamydia)

- L-Ascorbate 6-phosphate + H2O <=> 3-keto-L-gulonate-6-phosphate in the cytosol. L-ascorbate 6-phosphate lactonase (EC 3.1.1.-), encoded by mmai:sS8_1407.
- Glucurone + 2 H2O + NAD <=> D-Glucarate + NADH + 3 H+ in the cytosol. D-Glucuronolactone:NAD+ oxidoreductase (EC 1.2.1.3), encoded by sld:T261_0279 or falb:HYN59_04140.
Subsystem: Ascorbate and aldarate metabolism

- Dolichyl phosphate + H+ + GDP-mannose <=> Dolichyl phosphate D-mannose + GDP in the cytosol. GDPmannose:dolichyl-phosphate O-beta-D-mannosyltransferase (EC 2.4.1.83), encoded by fin:KQS_13185 or saf:SULAZ_1001 or bsol:FSW04_22570.
Subsystem: N-Glycan biosynthesis

- FMNH2 + NAD <=> NADH + FMN + H+ in the cytosol. FMNH2:NAD+ oxidoreductase (EC 1.5.1.-, 1.5.1.29, 1.5.1.39), encoded by ljf:FI9785_1677.
Subsystem: Butirosin and neomycin biosynthesis

- Plasmenylethanolamine + H2O <=> 1-Alkenyl-2-acylglycerol + H+ + Phosphoethanolamine in the cytosol. Plasmenylethanolamine ethanolamine phosphohydrolase (EC 3.1.4.3), encoded by cari:FNU76_15365.
Subsystem: Ether lipid metabolism

- O2 + Hexanoyl-CoA => (2E)-Hexenoyl-CoA + H2O2 in the cytosol. Acyl-Coa Oxidase (EC 1.3.3.6), encoded by apr:Apre_1356 or eat:EAT1b_0815 or fnu:FN1424 or gaa:HX109_08920.
Subsystem: fatty acid beta-oxidation II (peroxisome)

- UDP-N-acetylglucosamine + Undecaprenylphosphate <=> Undecaprenyl diphospho N-acetyl-glucosamine + UMP in the cytosol. Udp-N-Acetyl-D-Glucosamine:Undecaprenyl-Phosphate N-Acetyl-D-Glucosamine Phosphotransferase (EC 2.7.8.33), encoded by ffa:FFWV33_16615.
Subsystem: enterobacterial common antigen biosynthesis

- dTDP-4-oxo-6-deoxy-D-glucose <=> TDP-3-keto-6-deoxy--alphaD-galactose in the cytosol. Dtdp-4-Dehydro-6-Deoxy-Alpha-D-Glucopyranose:Dtdp-3-Dehydro-6-Deoxy-Alpha-D-Galactopyranose Isomerase (EC 5.3.2.3), encoded by ag:AAS55720.
- dTDP-3-amino-3,6-dideoxy-alpha-D-galactopyranose + 2-Oxoglutarate <=> TDP-3-keto-6-deoxy--alphaD-galactose + L-Glutamate in the cytosol. Dtdp-3-Amino-3,6-Dideoxy-Alpha-D-Galactopyranose:2-Oxoglutarate Aminotransferase (EC 2.6.1.90), encoded by ag:AAS55722.
Subsystem: dTDP-3-acetamido-alpha-D-fucose biosynthesis

- 3-Oxostearoyl-CoA + NADPH + H+ <=> 3-Hydroxystearoyl-CoA + NADP in the cytosol. rxn07573 (EC 1.1.1.-), encoded by kos:KORDIASMS9_00168 or tje:TJEJU_1309 or fpo:FPG3_11625 or fcm:BIW12_11280 or cbe:Cbei_3904 or lvn:BWR22_08020 or bli:BL03119 or moi:MOVS_08290.
Subsystem: Biosynthesis of unsaturated fatty acids

- Phytate + H2O <=> Inositol 1,2,4,5,6-pentakisphosphate + Phosphate in the cytosol. Myo-Inositol-Hexaphosphate 3-Phosphohydrolase (EC 3.1.3.62, 3.1.3.8), encoded by wvi:Weevi_1206.
- scyllo-Inositol + NAD <=> 2-Inosose + NADH + H+ in the cytosol. Scyllo-Inositol:Nad+ Oxidoreductase (EC 1.1.1.-, 1.1.1.370), encoded by bkw:BkAM31D_22510.
Subsystem: Inositol phosphate metabolism

- NAD + Butyryl-CoA <=> NADH + H+ + Crotonyl-CoA in the cytosol. Crotonyl-Coa Reductase (Nad+) (EC 1.3.1.44, 1.3.8.1), encoded by stha:NCTC11429_04079.
- 5-Oxopentanoate + H2O + NAD <=> Glutarate + NADH + 2 H+ in the cytosol. glutarate-semialdehyde:NAD+ oxidoreductase (EC 1.2.1.20), encoded by caph:CGC49_02660.
Subsystem: Lysine degradation

- D-fructose-6-phosphate + Glyceraldehyde3-phosphate <=> D-Xylulose5-phosphate + D-Erythrose4-phosphate in the cytosol. Transketolase, Putative (EC 2.2.1.1), encoded by cat:CA2559_00875 or ffa:FFWV33_10750.
- Glycerone-phosphate + D-Erythrose4-phosphate <=> Sedoheptulose 1,7-bisphosphate in the cytosol. Sedoheptulose 1,7-Bisphosphate D-Glyceraldehyde-3-Phosphate-Lyase (EC 4.1.2.-, 4.1.2.13), encoded by fki:FK004_07770.
Subsystem: Carbon fixation in photosynthetic organisms

- 15(S)-HPETE + 2 GSH => Oxidized glutathione + 15(S)-HETE + H2O in the cytosol. Glutathione: 15-HPETE oxidoreductase (EC 1.11.1.9), encoded by chg:AXF12_06220.
- 5(S)-HPETE + 2 GSH => 5-HETE + H2O + Oxidized glutathione in the cytosol. Glutathione: 5-HPETE oxidoreductase (EC 1.11.1.9), encoded by chg:AXF12_06220.
Subsystem: Arachidonic acid metabolism

- Glu-tRNA(Gln) + H2O + ATP + L-Glutamine <=> Gln-tRNA(Gln) + ADP + Phosphate + L-Glutamate + H+ in the cytosol. Glu-Trna(Gln):L-Glutamine Amido-Ligase(Adp-Forming) (EC 6.3.5.7), encoded by tko:TK0911.
Subsystem: Aminoacyl-tRNA biosynthesis

- Itaconate + ATP + CoA <=> Itaconyl-CoA + ADP + Phosphate in the cytosol. Itaconate--CoA ligase (ADP-forming) (EC 6.2.1.5), encoded by myr:MYRA21_2616 or mpw:MPR_1723.
Subsystem: C5-Branched dibasic acid metabolism

- 2-Oxepanone + H2O => 6-Hydroxyhexanoate + H+ in the cytosol. epsilon-Caprolactone lactonohydrolase (EC 3.1.1.-, 3.1.1.17), encoded by lmoi:VV02_16325.
- Cyclohexanone + NADH + H+ <=> Hexalin + NAD in the cytosol. cyclohexanol:NAD+ oxidoreductase (EC 1.1.1.245, 1.1.1.90), encoded by pmo:Pmob_0729.
Subsystem: Caprolactam degradation

- H+ + H2CO3 <=> H2O + CO2 in the cytosol. Carbonic acid hydro-lyase (EC 4.2.1.1), encoded by fls:GLV81_03350 or anp:FK178_12770 or scn:Solca_1877 or alg:AQULUS_11450.
Subsystem: cyanate degradation

- L-Isoleucine + H2O + NAD <=> 3MOP + NADH + NH3 + H+ in the cytosol. L-Isoleucine:NAD+ oxidoreductase(deaminating) (EC 1.4.1.9), encoded by ebv:F0358_15525.
Subsystem: Valine, leucine and isoleucine biosynthesis

- (2-Naphthyl)methanol + NAD <=> 2-Naphthaldehyde + NADH + H+ in the cytosol. Alcohol:Nad+ Oxidoreductase (EC 1.1.1.1), encoded by bmyo:BG05_2495 or btw:BF38_4662.
- 1-Naphthalenemethanol + NAD <=> 1-Naphthaldehyde + NADH + H+ in the cytosol. 1-Hydroxymethylnaphthalene:Nad+ Oxidoreductase (EC 1.1.1.1), encoded by bmyo:BG05_2495 or btw:BF38_4662.
Subsystem: Naphthalene degradation

- Retinol + NAD <=> Retinal + NADH + H+ in the cytosol. Retinol Dehydrogenase (EC 1.1.1.1, 1.1.1.105), encoded by bmyo:BG05_2495 or btw:BF38_4662.
Subsystem: Retinol metabolism

- D-Ribulose5-phosphate <=> D-Arabinose5-phosphate in the cytosol. D-Arabinose-5-Phosphate Aldose-Ketose-Isomerase (EC 5.3.1.13), encoded by fin:KQS_03555.
Subsystem: superpathway of (Kdo)2-lipid A biosynthesis

- 5-Hydroxyferuloyl-CoA + S-Adenosyl-L-methionine <=> Sinapoyl-CoA + S-Adenosyl-homocysteine + H+ in the cytosol. S-Adenosyl-L-Methionine:Caffeoyl-Coa 3-O-Methyltransferase (EC 2.1.1.104), encoded by fin:KQS_11740.
Subsystem: Phenylpropanoid biosynthesis

- Apoprotein + Octanoyl-ACP <=> Protein N6-(octanoyl)lysine + H+ + ACP in the cytosol. octanoyl-[acp]:protein N6-octanoyltransferase (EC 2.3.1.181), encoded by fcr:HYN56_10385 or pcre:NCTC12858_00622.
Subsystem: Lipoic acid metabolism

- N-(6-Aminohexanoyl)-6-aminohexanoate + H2O <=> 2 Epsilcapramine in the cytosol. N-(6-Aminohexanoyl)-6-aminohexanoate amidohydrolase (EC 3.5.1.46), encoded by arr:ARUE_c40930.
Subsystem: nylon-6 oligomer degradation

- Acrylamide + H2O => Acrylate + NH3 in the cytosol. Acrylamidase (EC 3.5.1.4), encoded by lagg:B0E33_10030.
- 3-Vinylcatechol + O2 => 2-Hydroxy-6-oxoocta-2,4,7-trienoate + H+ in the cytosol. rxn03704 (EC 1.13.11.2), encoded by nib:GU926_13355.
Subsystem: Styrene degradation

- Benzamide + H2O => Benzoate + NH3 in the cytosol. Acylamide aminohydrolase (EC 3.5.1.4), encoded by lagg:B0E33_10030.
- o-Nitrobenzoate + 2 NADPH + 2 H+ <=> o-Hydroxylaminobenzoate + H2O + 2 NADP in the cytosol. rxn07541 (EC 1.7.1.-), encoded by ag:BAF56676.
Subsystem: Aminobenzoate degradation

- 3,5,7,9,11,13,15-Heptaoxo-hexadecanoyl-[acp] <=> 7,9,12-Octaketide intermediate 1 in the cytosol. R09259, encoded by svi:Svir_33710.
Subsystem: Biosynthesis of type II polyketide backbone

- ATP + Acetate <=> Acetylphosphate + ADP in the cytosol. Acetate Kinase (Ec:2.7.2.1) (EC 2.7.2.15), encoded by achr:C2U31_11105.
Subsystem: Taurine and hypotaurine metabolism

- Ornithine <=> D-Ornithine in the cytosol. Ornithine Racemase (EC 5.1.1.10, 5.1.1.12, 5.1.1.9), encoded by fat:DVK85_00045.
Subsystem: D-Arginine and D-ornithine metabolism

- dTDP-3-oxo-4,6-dideoxy-D-glucose + L-Glutamate <=> dTDP-3-amino-3,4,6-trideoxy-D-glucose + 2-Oxoglutarate in the cytosol. Dtdp-3-Amino-3,4,6-Trideoxy-D-Glucose:2-Oxoglutarate Aminotransferase (EC 2.6.1.-), encoded by ag:AAC68680.
Subsystem: Polyketide sugar unit biosynthesis

- Molybdate + 5'-O-{[({[(5aR,8R,9aR)-2-amino-4-oxo-6-sulfanyl-7-sulfido-3,5,5a,8,9a,10-hexahydro-4H-pyrano[3,2-g]pteridin-8-yl]methoxy}phosphinato)oxy]phosphinato}adenosine + H+ <=> Mo-molybdopterin + H2O + AMP in the cytosol. Adenylyl-Molybdopterin:Molybdate Molybdate Transferase (Amp-Forming) (EC 2.10.1.1), encoded by aai:AARI_04680 or iva:Isova_2221.
Subsystem: molybdenum cofactor biosynthesis

- 1-Hydroxy-2-naphthoate + O2 => cis-2'-Carboxybenzalpyruvate + H+ in the cytosol. 1-hydroxy-2-naphthoate:oxygen 1,2-oxidoreductase (decyclizing) (EC 1.13.11.38), encoded by mjl:Mjls_4204.
Subsystem: Polycyclic aromatic hydrocarbon degradation

- Sulfatide + H2O <=> Cerebroside + Sulfate + H+ in the cytosol. Sulfatide sulfohydrolase (EC 3.1.6.1, 3.1.6.8), encoded by vir:X953_15095.
- Ceramide + H2O <=> Sphingoid + Fatty acid in the cytosol. N-Acylsphingosine amidohydrolase (EC 3.5.1.23), encoded by chk:D4L85_32730.
Subsystem: Sphingolipid metabolism

- Estrone 3-sulfate + H2O => Estrone + Sulfate + H+ in the cytosol. Estrone 3-sulfate sulfohydrolase (EC 3.1.6.1, 3.1.6.2), encoded by vir:X953_15095.
Subsystem: Steroid hormone biosynthesis

- Aminofructose 6-phosphate + ribose-5-phosphate <=> Iminoerythrose 4-phosphate + Sedoheptulose7-phosphate in the cytosol. 1-deoxy-1-imino-D-erythrose 4-phosphate synthase (EC 2.2.1.1), encoded by cat:CA2559_00875 or ffa:FFWV33_10750.
Subsystem: Biosynthesis of ansamycins

- 5-Fluoromuconolactone + H2O <=> F- + 2 H+ + Maleylacetate in the cytosol. 5-fluoromuconolactone lactonohydrolase (EC 3.1.1.45), encoded by llu:AKJ09_01258 or thc:TCCBUS3UF1_17280.
- 4-Fluoromuconolactone + H2O <=> 2 H+ + F- + Maleylacetate in the cytosol. 4-fluoromuconolactone lactonohydrolase (EC 3.1.1.45), encoded by llu:AKJ09_01258 or thc:TCCBUS3UF1_17280.
Subsystem: Fluorobenzoate degradation

- 2-Chloro-5-methyl-cis-dienelactone + H2O <=> 2-Chloro-5-methylmaleylacetate + H+ in the cytosol. Dienelactone Hydrolase (EC 3.1.1.45), encoded by llu:AKJ09_01258 or thc:TCCBUS3UF1_17280.
- 3-Chloro-2-methylmaleylacetate + H+ => 3-Chloro-2-methyldienelactone + H2O in the cytosol. Dienelactone Hydrolase (EC 3.1.1.45), encoded by llu:AKJ09_01258 or thc:TCCBUS3UF1_17280.
Subsystem: Toluene degradation

- 4-Methylcatechol + O2 => 2-Hydroxy-5-methyl-cis,cis-muconic semialdehyde + H+ in the cytosol. 4-Methylcatechol:oxygen 2,3-oxidoreductase(decyclizing) (EC 1.13.11.2), encoded by nib:GU926_13355.
- 3-Methylcatechol + O2 => 2-Hydroxy-6-oxo-hept-2,4-dienoate + H+ in the cytosol. 3-Methylcatechol:oxygen 2,3-oxidoreductase(decyclizing) (EC 1.13.11.2), encoded by nib:GU926_13355.
Subsystem: Xylene degradation

- GM2 + H2O <=> N-Acetyl-beta-D-galactosamine + GM3 in the cytosol. N-Acetyl-D-galactosaminyl-(N-acetylneuraminyl)-D-galactosyl-D- glucosylceramide N-acetylhexosaminohydrolase (EC 3.2.1.52), encoded by gdj:Gdia_1396.
Subsystem: Glycosphingolipid biosynthesis - ganglio series

- Isopentenyldiphosphate + Farnesyldiphosphate => trans,trans,cis-Geranylgeranyl diphosphate + PPi + H+ in the cytosol. Farnesyl Diphosphate:Isopentenyl Diphosphate Farnesyl Cistransferase (EC 2.5.1.-), no gene assigned.
Subsystem: rubber biosynthesis

- H2O + Chitobiose <=> Acetate + 2-acetamido-4-O-(2-amino-2-deoxy-beta-D-glucopyranosyl)-2-deoxy-D-glucose in the cytosol. N,N'-diacetylchitobiose deacetylase (nonreducing end) (EC 3.5.1.-), no gene assigned.
- 2-acetamido-4-O-(2-amino-2-deoxy-beta-D-glucopyranosyl)-2-deoxy-D-glucose + H2O <=> N-Acetyl-D-glucosamine + GLUM in the cytosol. 2-acetamido-4-O-(2-amino-2-deoxy-beta-D-glucopyranosyl)-2-deoxy-D-glucose exo-beta-D-glucosaminidase (EC 3.2.1.-), no gene assigned.
Subsystem: chitin degradation I (archaea)

- UDP-N-acetyl-D-mannosamine + Undecaprenyl diphospho N-acetyl-glucosamine <=> N-Acetyl-beta-D-mannosaminyl-1,4-N-acetyl-D- glucosaminyldiphosphoundecaprenol + UDP in the cytosol. Udp-N-Acetyl-D-Mannosamine:N-Acetyl-Beta-D-Glucosaminyldiphosphoundecaprenol Beta-1,4-N-Acetylmannosaminyltransferase (EC 2.4.1.187), no gene assigned.
Subsystem: poly(ribitol phosphate) wall teichoic acid biosynthesis I (B. subtilis)

- 2 N5-formyl-N5-hydroxy-L-ornithine + 11 ATP + L-Glutamate + L-Lysine + L-Arginine + 2 L-Serine + L-Tyrosine + 2 L-Threonine + L-2,4-Diaminobutyrate <=> ferribactin + H2O + 11 PPi + 11 AMP + 22 H+ in the cytosol. rxn42091_c, no gene assigned.
- 2 N5-formyl-N5-hydroxy-L-ornithine + L-Glutamate + L-Lysine + L-Arginine + 2 L-Serine + L-Tyrosine + 2 L-Threonine + L-2,4-Diaminobutyrate <=> ferribactin + 12 H2O in the cytosol. RXN-11126, no gene assigned.
Subsystem: pyoverdine I biosynthesis

- NAD + CoA + 4MOP <=> Isovaleryl-CoA + NADH + CO2 in the cytosol. 4-Methyl-2-Oxopentanoate:Nad+ Oxidoreductase (Coa-Mehtylpropanoylating) (EC 1.2.1.25), no gene assigned.
Subsystem: L-leucine degradation I

- 2 Fe2+ [extracellular] <=> 2 Fe2+ [cytosol]. RXN-9458.ce, no gene assigned.
Subsystem: iron reduction and absorption

- Isobutyryl-CoA + 9 NADPH + 8 H+ + 2 Malonyl-acyl-carrierprotein- <=> (E)-8-methyl-6-nonenoate + 5 H2O + 9 NADP + CoA + 2 ACP in the cytosol. rxn41088_c, no gene assigned.
- 3 H2O + H+ + Isobutyryl-CoA + 2 Malonyl-acyl-carrierprotein- <=> 4 O2 + CoA + 2 ACP + (E)-8-methyl-6-nonenoate in the cytosol. RXN-8926, no gene assigned.
Subsystem: capsaicin biosynthesis

- O2 + 3 H+ + Anthranilate + NADH-P-OR-NOP <=> CO2 + NH3 + Catechol + NAD(P)+ in the cytosol. Anthranilate Hydroxylase (EC 1.14.12.1), no gene assigned.
Subsystem: indole-3-acetate degradation

- H2O + H+ + p-Aminophenol <=> NH3 + Quinol in the cytosol. benzene-1,4-diol synthase (EC 3.5.4.-), no gene assigned.
Subsystem: 4-aminophenol degradation

- Decanoate + ATP + ACP <=> PPi + AMP + H+ + Decanoyl-ACP in the cytosol. acyl-[acyl-carrier-protein] synthetase  (n-C10:0) (EC 6.2.1.20), no gene assigned.
Subsystem: 9-decynoate biosynthesis

- 2 NO <=> O2 + N2 in the cytosol. R09996, no gene assigned.
Subsystem: nitrite-dependent anaerobic methane oxidation

- 2 H2S2O3 + (4-hydroxyphenyl)oxidanyl <=> H+ + Quinol + Tetrathionate in the cytosol. Thiosulfate:Quinone Oxidoreductase (EC 1.8.5.2), no gene assigned.
Subsystem: thiosulfate oxidation II (via tetrathionate)

- H2O + ATP + 7 H+ + N2 + 6 Reduced-flavodoxins <=> ADP + Phosphate + 2 NH3 + 6 Oxidized-flavodoxins in the cytosol. Reduced Flavodoxin:Dinitrogen Oxidoreductase (Atp-Hydrolysing) (EC 1.19.6.1), no gene assigned.
Subsystem: nitrogen fixation II (flavodoxin)

- Pyruvate + L-Aspartate4-semialdehyde => Dihydrodipicolinate + 2 H2O + H+ in the cytosol. L-Aspartate-4-Semialdehyde Hydro-Lyase (Adding Pyruvate And Cyclizing) (EC 4.2.1.52), no gene assigned.
Subsystem: L-lysine biosynthesis I